A KEGG organism pathway
Organism: Aquincola tertiaricarbonis (Prokaryotes > Bacteria > Betaproteobacteria > Aquincola)
The steps and any description are KEGG's general ones. This genome's genes are matched to them by orthology.

Genes
- secY (MW290_30435): preprotein translocase subunit SecY [K03076]
- secE (MW290_30610): preprotein translocase subunit SecE [K03073]
- secG (MW290_09845): preprotein translocase subunit SecG [K03075]
- secD (MW290_30385): protein translocase subunit SecD [K03072]
- secF (MW290_30380): protein translocase subunit SecF [K03074]
- yajC (MW290_30390): preprotein translocase subunit YajC [K03210]
- yidC (MW290_32125): membrane protein insertase YidC [K03217]
- secA (MW290_28640): preprotein translocase subunit SecA [K03070; EC 7.4.2.8]
- secB (MW290_27615): protein-export chaperone SecB [K03071]
- ffh (MW290_27840): signal recognition particle protein [K03106; EC 3.6.5.4]
- ffs (MW290_25030): signal recognition particle sRNA small type [K01983]
- ftsY (MW290_27850): signal recognition particle-docking protein FtsY [K03110]
- arsA (MW290_32680): arsenical pump-driving ATPase [K01551; EC 7.3.2.7, 7.3.-.-]
- arsA (MW290_32820): arsenical pump-driving ATPase [K01551; EC 7.3.2.7, 7.3.-.-]
- tatA (MW290_28745): Sec-independent protein translocase subunit TatA [K03116]
- tatB (MW290_28740): Sec-independent protein translocase protein TatB [K03117]
- tatC (MW290_28735): twin-arginine translocase subunit TatC [K03118]
- lepB (MW290_27170): signal peptidase I [K03100; EC 3.4.21.89]
- lspA (MW290_04250): signal peptidase II [K03101; EC 3.4.23.36]
- lspA (MW290_20250): signal peptidase II [K03101; EC 3.4.23.36]

This pathway is Protein export - Aquincola tertiaricarbonis.
KEGG pathway ater03060
Class: Genetic Information Processing > Folding, sorting and degradation

The protein export is the active transport of proteins from the cytoplasm to the exterior of the cell, or to the periplasmic compartment in Gram-negative bacteria. The sec dependent pathway is the general protein export system that transports newly synthesized proteins into or across the cell membrane. The translocation channel is formed from a conserved trimeric membrane protein complex, called the Sec61/SecY complex. The twin-arginine translocation (Tat) pathway is another protein transport system that transports folded proteins in bacteria, archaea, and chloroplasts. Many Tat systems comprise three functionally different membrane proteins, TatA, TatB, and TatC, but TatA and TatE seem to have overlapping functions, with TatA having by far the more important role.
